A KEGG organism pathway
Organism: Pseudolactococcus paracarnosus (Prokaryotes > Bacteria > Bacilli > Pseudolactococcus)
Genes are placed on KEGG's reference pathway by orthology. The organism may not use every step.

[Interactions and regulation (reference wiring, genes placed by orthology)]
Potassium cation activates BHS01_04855 [kdpD].
BHS01_04855 [kdpD] activates BHS01_04860 [kdpE] by phosphorylation.
BHS01_04860 [kdpE] induces expression of BHS01_04865 [kdpA], BHS01_04870 [kdpB] and BHS01_04875 [kdpC].
Bacitracin/Ramoplanin A2/Vancomycin is linked to BHS01_03495 [liaS] (relation type not given).
BHS01_03495 [liaS] activates BHS01_03500 [liaR] by phosphorylation.
BHS01_03500 [liaR] induces expression of BHS01_03495 [liaS] and BHS01_03500 [liaR].
BHS01_02640 [vicK] activates BHS01_02645 [vicR] by phosphorylation.
Bacitracin is linked to the complex of BHS01_05480 [braE] + BHS01_05485 [braD] (relation type not given).
BHS01_04120 [ciaH] inhibits BHS01_04115 [ciaR].
BHS01_04115 [ciaR] induces expression of BHS01_04115 [ciaR] and BHS01_04120 [ciaH].
BHS01_09465 [arlS] activates BHS01_09470 [arlR] by phosphorylation.
BHS01_09835 [agrC] activates BHS01_09830 [agrA] by phosphorylation.
BHS01_05480 [braE] activates BHS01_05470 [braS].
BHS01_05470 [braS] activates BHS01_05475 [braR] by phosphorylation.
BHS01_05475 [braR] induces expression of BHS01_05485 [braD] and BHS01_05480 [braE].

[Genes]
BHS01_03600: phosphate ABC transporter substrate-binding protein [K02040]
BHS01_03605: phosphate-binding protein [K02040]
BHS01_10495: serine protease [K04771; EC 3.4.21.107]
BHS01_04855: histidine kinase [K07646; EC 2.7.13.3]
BHS01_04860: DNA-binding response regulator [K07667]
BHS01_04865: potassium-transporting ATPase subunit KdpA [K01546]
BHS01_04870: potassium-transporting ATPase subunit B [K01547; EC 7.2.2.6]
BHS01_04875: potassium-transporting ATPase subunit C [K01548]
BHS01_02640: PAS domain-containing sensor histidine kinase [K07652; EC 2.7.13.3]
BHS01_02645: DNA-binding response regulator [K07668]
BHS01_00005: chromosomal replication initiation protein DnaA [K02313]
BHS01_05480: hypothetical protein [K19084]
BHS01_05485: bacteriocin ABC transporter ATP-binding protein [K19083]
BHS01_05470: hypothetical protein [K19081; EC 2.7.13.3]
BHS01_05475: DNA-binding response regulator [K19082]
BHS01_05000: D-alanine--poly(phosphoribitol) ligase subunit 1 [K03367; EC 6.1.1.13]
BHS01_07125: hypothetical protein [K03367; EC 6.1.1.13]
BHS01_04995: D-alanyl-lipoteichoic acid biosynthesis protein DltB [K03739]
BHS01_04990: D-alanine--poly(phosphoribitol) ligase subunit 2 [K14188; EC 6.1.1.13]
BHS01_04985: D-alanyl-lipoteichoic acid biosynthesis protein DltD [K03740]
BHS01_08550: hypothetical protein [K14205; EC 2.3.2.3]
BHS01_04120: two-component sensor histidine kinase [K14982; EC 2.7.13.3]
BHS01_04115: DNA-binding response regulator [K14983]
BHS01_07330: D-alanyl-D-alanine carboxypeptidase [K07260; EC 3.4.17.14]
BHS01_09465: hypothetical protein [K18940; EC 2.7.13.3]
BHS01_09470: DNA-binding response regulator [K18941]
BHS01_05965: [citrate (pro-3S)-lyase] ligase [K01910; EC 6.2.1.22]
BHS01_05960: citrate lyase acyl carrier protein [K01646]
BHS01_05955: citrate (pro-3S)-lyase subunit beta [K01644; EC 4.1.3.34]
BHS01_05950: citrate lyase subunit alpha [K01643; EC 2.8.3.10]
BHS01_05945: hypothetical protein [K13927; EC 2.7.7.61, 2.4.2.52]
BHS01_05515: malate dehydrogenase [K00027; EC 1.1.1.38]
BHS01_05975: malate dehydrogenase [K00027; EC 1.1.1.38]
BHS01_05520: malate permease [K11616]
BHS01_05970: malate permease [K11616]
BHS01_08125: citrate:sodium symporter [K11616]
BHS01_09835: hypothetical protein [K07706; EC 2.7.13.3]
BHS01_09830: hypothetical protein [K07707]
BHS01_10360: hypothetical protein [K12296]
BHS01_10965: hypothetical protein [K12296]
BHS01_11045: serine hydrolase [K01467; EC 3.5.2.6]
BHS01_03495: two-component sensor histidine kinase [K11617; EC 2.7.13.3]
BHS01_03500: DNA-binding response regulator [K11618]
BHS01_09455: transcriptional regulator [K04751]
BHS01_01715: type I glutamate--ammonia ligase [K01915; EC 6.3.1.2]
BHS01_01720: glutamine synthetase [K01915; EC 6.3.1.2]
BHS01_08655: hypothetical protein [K00626; EC 2.3.1.9]
BHS01_00775: RNA polymerase sigma-54 factor [K03092]

Name of this pathway: Two-component system - Pseudolactococcus paracarnosus
KEGG pathway lpaa02020
Class: Environmental Information Processing > Signal transduction
